Amino acid metabolism > biosynthesis > aspartate family > aspartate-derived amino acids > methionine > salvage pathway > methylthioribose kinase (MTK)
Carpinus fangiana, MapMan bin assignment (PLAZA 5.0)

Identifier: 4.1.2.2.6.4.2
Parent bin: Amino acid metabolism > biosynthesis > aspartate family > aspartate-derived amino acids > methionine > salvage pathway

Genes assigned to this bin (2):
- Cfa004590
- Cfa004592
